CDP-diacylglycerol biosynthesis in Iocasia frigidifontis

Class: Phospholipid metabolism. Proteins placed by automatic annotation (unreviewed entries).

Sub-pathway: CDP-diacylglycerol from sn-glycerol 3-phosphate
Step 3 of 3: phosphatidate cytidylyltransferase (EC 2.7.7.41). Genes: GM661_10785 (A0A8A7KKP6)
  a 1,2-diacyl-sn-glycero-3-phosphate + CTP + H(+) = a CDP-1,2-diacyl-sn-glycerol + diphosphate [RHEA:16229]
